A KEGG organism pathway
Organism: Lacibacter sediminis (Prokaryotes > Bacteria > Bacteroidota > Lacibacter)
The steps and any description are KEGG's general ones. This genome's genes are matched to them by orthology.

Reactions:
- Taurine => 5-L-Glutamyl-taurine. (5-L-Glutamyl)-peptide + Taurine <=> Peptide + 5-L-Glutamyl-taurine (R01687, EC 2.3.2.2). Catalysed by gamma-glutamyltranspeptidase / glutathione hydrolase: H4075_04205, ggt (H4075_10560).
- L-Alanine <=> Pyruvate. L-Alanine + NAD+ + H2O <=> Pyruvate + Ammonia + NADH + H+ (R00396, EC 1.4.1.1). Catalysed by alanine dehydrogenase: H4075_17335.

This pathway is Taurine and hypotaurine metabolism - Lacibacter sediminis.
KEGG pathway lacs00430
Class: Metabolism > Metabolism of other amino acids
